Chorismate biosynthesis in Sinosporangium album

Class: Metabolic intermediate biosynthesis. Proteins placed by automatic annotation (unreviewed entries).

Sub-pathway: chorismate from D-erythrose 4-phosphate and phosphoenolpyruvate
Step 1 of 7: 3-deoxy-7-phosphoheptulonate synthase (EC 2.5.1.54). Genes: SAMN05421505_11941 (A0A1G8DXR5)
  D-erythrose 4-phosphate + phosphoenolpyruvate + H2O = 7-phospho-2-dehydro-3-deoxy-D-arabino-heptonate + phosphate [RHEA:14717]
Step 2 of 7: 3-dehydroquinate synthase (EC 4.2.3.4). Genes: aroB (SAMN05421505_101302, A0A1G7R8E1)
  7-phospho-2-dehydro-3-deoxy-D-arabino-heptonate = 3-dehydroquinate + phosphate [RHEA:21968]
Step 3 of 7: 3-dehydroquinate dehydratase (EC 4.2.1.10). Genes: aroQ (SAMN05421505_101301, A0A1G7R8H3)
  3-dehydroquinate = 3-dehydroshikimate + H2O [RHEA:21096]
Step 5 of 7: shikimate kinase (EC 2.7.1.71). Genes: aroK (SAMN05421505_101303, A0A1G7R8N7)
  shikimate + ATP = 3-phosphoshikimate + ADP + H(+) [RHEA:13121]
Step 6 of 7: 3-phosphoshikimate 1-carboxyvinyltransferase (EC 2.5.1.19). Genes: aroA (SAMN05421505_12173, A0A1G8EVT1), aroA (SAMN05421505_13146, A0A1G8HBN6)
  3-phosphoshikimate + phosphoenolpyruvate = 5-O-(1-carboxyvinyl)-3-phosphoshikimate + phosphate [RHEA:21256]
Step 7 of 7: chorismate synthase (EC 4.2.3.5). Genes: aroC (SAMN05421505_101304, A0A1G7R8M5)
  5-O-(1-carboxyvinyl)-3-phosphoshikimate = chorismate + phosphate [RHEA:21020]
